Nucleotide Excision Repair

Organism: Drosophila melanogaster
Source: Reactome R-DME-5696398; GO: nucleotide-excision repair (GO:0006289)

Inferred computationally, by protein orthology, from the curated human pathway; names of forms and residue numbers follow that pathway's proteins.

Evidence (PubMed): 19023283, 10583946, 11900249, 24954209, 14599765, 23906714

Part of: DNA Repair
Child pathways:
- Global Genome Nucleotide Excision Repair (GG-NER)
- Transcription-Coupled Nucleotide Excision Repair (TC-NER)

Members (sub-pathways included) (87): Act5C, Arp5, Arp8, Bap55, CG10395, CG10694, CG11839, CG11970, CG12659, CG13526, CG17493, CG18004, CG31368, CG31802, CG32202, CG8142, CG9667, CSN1b, CSN3, CSN4, CSN5, CSN6, CSN7, CSN8, Cdk7, Chrac-14, Cul4, CycH, DNAlig1, DNAlig3, Ercc1, Gnf1, Ino80, Mat1, PCNA, Parp1, PolE1, PolE2, PolE4, Polr2A, Polr2B, Polr2C, Polr2D, Polr2E, Polr2F, Polr2G, Polr2H, Polr2I, Polr2J, Polr2K, Polr2L, Prp19, RPA2, RPA3, Rad23, Rcd5, RfC3, RfC38, RfC4, Roc1a, RpL40, RpS27A, Ssl1, Su(var)2-10, Sumo, TfIIS, Tfb1, Tfb4, Tfb5, Ubi-p5E, Ubi-p63E, Usp7, XRCC1, Xpac, Xpc, Xpd, alien, cyp33, fand, hay, l(3)L1231, lwr, mei-9, mrn, pho, pic, pont